Peptidoglycan biosynthesis - Mycobacterium marinum M
KEGG pathway mmi00550
Organism: Mycobacterium marinum M (Prokaryotes > Bacteria > Actinomycetota > Mycobacterium)
Genes are placed on KEGG's reference pathway by orthology. The organism may not use every step.
Class: Metabolism > Glycan biosynthesis and metabolism

[Reactions]
  UDP-N-acetyl-alpha-D-glucosamine => UDP-N-acetyl-3-(1-carboxyvinyl)-D-glucosamine. Phosphoenolpyruvate + UDP-N-acetyl-alpha-D-glucosamine <=> UDP-N-acetyl-3-(1-carboxyvinyl)-D-glucosamine + Orthophosphate (R00660, EC 2.5.1.7). Catalysed by UDP-N-acetylglucosamine 1-carboxyvinyltransferase: murA (MMAR_4083).
  UDP-N-acetyl-3-(1-carboxyvinyl)-D-glucosamine => UDP-N-acetylmuramate. UDP-N-acetylmuramate + NAD+ <=> UDP-N-acetyl-3-(1-carboxyvinyl)-D-glucosamine + NADH + H+ (R03191, EC 1.3.1.98). Catalysed by UDP-N-acetylmuramate dehydrogenase: murB (MMAR_0808).
  UDP-N-acetylmuramate => UDP-N-acetylmuramoyl-L-alanine. ATP + UDP-N-acetylmuramate + L-Alanine <=> ADP + Orthophosphate + UDP-N-acetylmuramoyl-L-alanine (R03193, EC 6.3.2.8). Catalysed by UDP-N-acetylmuramate--alanine ligase: murC (MMAR_3192).
  UDP-N-acetylmuramoyl-L-alanine => UDP-N-acetylmuramoyl-L-alanyl-D-glutamate. ATP + UDP-N-acetylmuramoyl-L-alanine + D-Glutamate <=> ADP + Orthophosphate + UDP-N-acetylmuramoyl-L-alanyl-D-glutamate (R02783, EC 6.3.2.9). Catalysed by UDP-N-acetylmuramoylalanine--D-glutamate ligase: murD (MMAR_3195).
  UDP-N-acetylmuramoyl-L-alanyl-gamma-D-glutamyl-L-lysine + D-Alanyl-D-alanine => UDPMurNAc(oyl-L-Ala-D-gamma-Glu-L-Lys-D-Ala-D-Ala). ATP + UDP-N-acetylmuramoyl-L-alanyl-gamma-D-glutamyl-L-lysine + D-Alanyl-D-alanine <=> ADP + Orthophosphate + UDPMurNAc(oyl-L-Ala-D-gamma-Glu-L-Lys-D-Ala-D-Ala) (R04573, EC 6.3.2.10). Catalysed by UDP-N-acetylmuramoyl-tripeptide--D-alanyl-D-alanine ligase: murF (MMAR_3197).
  UDPMurNAc(oyl-L-Ala-D-gamma-Glu-L-Lys-D-Ala-D-Ala) + di-trans,poly-cis-Undecaprenyl phosphate => MurAc(oyl-L-Ala-D-gamma-Glu-L-Lys-D-Ala-D-Ala)-diphospho-undecaprenol. UDPMurNAc(oyl-L-Ala-D-gamma-Glu-L-Lys-D-Ala-D-Ala) + di-trans,poly-cis-Undecaprenyl phosphate <=> UMP + MurAc(oyl-L-Ala-D-gamma-Glu-L-Lys-D-Ala-D-Ala)-diphospho-undecaprenol (R05629, EC 2.7.8.13). Catalysed by phospho-N-acetylmuramoyl-pentapeptide-transferase: murX (MMAR_3196).
  MurAc(oyl-L-Ala-D-gamma-Glu-L-Lys-D-Ala-D-Ala)-diphospho-undecaprenol => Undecaprenyl-diphospho-N-acetylmuramoyl-(N-acetylglucosamine)-L-alanyl-gamma-D-glutamyl-L-lysyl-D-alanyl-D-alanine. MurAc(oyl-L-Ala-D-gamma-Glu-L-Lys-D-Ala-D-Ala)-diphospho-undecaprenol + UDP-N-acetyl-alpha-D-glucosamine <=> Undecaprenyl-diphospho-N-acetylmuramoyl-(N-acetylglucosamine)-L-alanyl-gamma-D-glutamyl-L-lysyl-D-alanyl-D-alanine + UDP (R05662, EC 2.4.1.227). Catalysed by UDP-N-acetylglucosamine--N-acetylmuramyl-(pentapeptide) pyrophosphoryl-undecaprenol N-acetylglucosamine transferase: murG (MMAR_3193).
  Undecaprenyl-diphospho-N-acetylmuramoyl-(N-acetylglucosamine)-L-alanyl-gamma-D-glutamyl-L-lysyl-D-alanyl-D-alanine => Undecaprenyl-diphospho-N-acetylmuramoyl-(N-acetylglucosamine)-L-alanyl-D-isoglutaminyl-L-lysyl-D-alanyl-D-alanine. ATP + Undecaprenyl-diphospho-N-acetylmuramoyl-(N-acetylglucosamine)-L-alanyl-gamma-D-glutamyl-L-lysyl-D-alanyl-D-alanine + Ammonia <=> ADP + Orthophosphate + Undecaprenyl-diphospho-N-acetylmuramoyl-(N-acetylglucosamine)-L-alanyl-D-isoglutaminyl-L-lysyl-D-alanyl-D-alanine (R05030, EC 6.3.5.13). Catalysed by lipid II isoglutaminyl synthase (glutamine-hydrolysing): cobQ2 (MMAR_5230); lipid II isoglutaminyl synthase (glutamine-hydrolysing): MMAR_5229.
  UDP-N-acetylmuramoyl-L-alanyl-D-glutamate => UDP-N-acetylmuramoyl-L-alanyl-gamma-D-glutamyl-meso-2,6-diaminopimelate. ATP + UDP-N-acetylmuramoyl-L-alanyl-D-glutamate + meso-2,6-Diaminoheptanedioate <=> ADP + Orthophosphate + UDP-N-acetylmuramoyl-L-alanyl-gamma-D-glutamyl-meso-2,6-diaminopimelate (R02788, EC 6.3.2.13). Catalysed by UDP-N-acetylmuramoyl-L-alanyl-D-glutamate--2,6-diaminopimelate ligase: murE (MMAR_3198).
  UDP-N-acetylmuramoyl-L-alanyl-gamma-D-glutamyl-meso-2,6-diaminopimelate + D-Alanyl-D-alanine => UDP-N-acetylmuramoyl-L-alanyl-D-glutamyl-6-carboxy-L-lysyl-D-alanyl-D-alanine. ATP + UDP-N-acetylmuramoyl-L-alanyl-gamma-D-glutamyl-meso-2,6-diaminopimelate + D-Alanyl-D-alanine <=> ADP + Orthophosphate + UDP-N-acetylmuramoyl-L-alanyl-D-glutamyl-6-carboxy-L-lysyl-D-alanyl-D-alanine (R04617, EC 6.3.2.10). Catalysed by UDP-N-acetylmuramoyl-tripeptide--D-alanyl-D-alanine ligase: murF.
  UDP-N-acetylmuramoyl-L-alanyl-D-glutamyl-6-carboxy-L-lysyl-D-alanyl-D-alanine + di-trans,poly-cis-Undecaprenyl phosphate => Undecaprenyl-diphospho-N-acetylmuramoyl-L-alanyl-D-glutamyl-meso-2,6-diaminopimeloyl-D-alanyl-D-alanine. UDP-N-acetylmuramoyl-L-alanyl-D-glutamyl-6-carboxy-L-lysyl-D-alanyl-D-alanine + di-trans,poly-cis-Undecaprenyl phosphate <=> UMP + Undecaprenyl-diphospho-N-acetylmuramoyl-L-alanyl-D-glutamyl-meso-2,6-diaminopimeloyl-D-alanyl-D-alanine (R05630, EC 2.7.8.13). Catalysed by phospho-N-acetylmuramoyl-pentapeptide-transferase: murX.
  Undecaprenyl-diphospho-N-acetylmuramoyl-L-alanyl-D-glutamyl-meso-2,6-diaminopimeloyl-D-alanyl-D-alanine => Undecaprenyl-diphospho-N-acetylmuramoyl-(N-acetylglucosamine)-L-alanyl-D-glutamyl-meso-2,6-diaminopimeloyl-D-alanyl-D-alanine. Undecaprenyl-diphospho-N-acetylmuramoyl-L-alanyl-D-glutamyl-meso-2,6-diaminopimeloyl-D-alanyl-D-alanine + UDP-N-acetyl-alpha-D-glucosamine <=> Undecaprenyl-diphospho-N-acetylmuramoyl-(N-acetylglucosamine)-L-alanyl-D-glutamyl-meso-2,6-diaminopimeloyl-D-alanyl-D-alanine + UDP (R05032, EC 2.4.1.227). Catalysed by UDP-N-acetylglucosamine--N-acetylmuramyl-(pentapeptide) pyrophosphoryl-undecaprenol N-acetylglucosamine transferase: murG.
  UDP-N-acetyl-3-(1-carboxyvinyl)-D-glucosamine => UDP-N-acetylmuramate. UDP-N-acetylmuramate + NADP+ <=> UDP-N-acetyl-3-(1-carboxyvinyl)-D-glucosamine + NADPH + H+ (R03192, EC 1.3.1.98). Catalysed by UDP-N-acetylmuramate dehydrogenase: murB.
  D-Alanine <=> D-Alanyl-D-alanine. ATP + 2 D-Alanine <=> ADP + Orthophosphate + D-Alanyl-D-alanine (R01150, EC 6.3.2.4). Catalysed by D-alanine-D-alanine ligase: ddlA (MMAR_1733).
  di-trans,poly-cis-Undecaprenyl diphosphate => di-trans,poly-cis-Undecaprenyl phosphate. di-trans,poly-cis-Undecaprenyl diphosphate + H2O <=> di-trans,poly-cis-Undecaprenyl phosphate + Orthophosphate (R05627, EC 3.6.1.27). Catalysed by undecaprenyl-diphosphatase: MMAR_3116.

[Other genes on the map]
  rodA (MMAR_0019): cell division protein RodA [K03588; EC 2.4.99.28]
  ftsW (MMAR_3194): FtsW-like protein FtsW [K03588; EC 2.4.99.28]
  pbpB (MMAR_3200): penicillin-binding membrane protein PbpB [K03587; EC 3.4.16.4]
  pbpA (MMAR_0018): penicillin-binding protein PbpA [K05364]
  dacC (MMAR_1192): penicillin-binding protein DacC [K07258; EC 3.4.16.4]
  dacB (MMAR_1797): D-alanyl-D-alanine carboxypeptidase DacB [K07258; EC 3.4.16.4]
  dacB1 (MMAR_5127): D-alanyl-D-alanine carboxypeptidase DacB1 [K07259; EC 3.4.16.4, 3.4.21.-]
